# Cationic antimicrobial peptide (CAMP) resistance - Providencia lanzhouensis
KEGG pathway plaz01503
Organism: Providencia lanzhouensis (Prokaryotes > Bacteria > Enterobacteria > Providencia)
Genes are placed on KEGG's reference pathway by orthology. The organism may not use every step.
Class: Human Diseases > Drug resistance: antimicrobial

Cationic antimicrobial peptides (CAMPs) play an important role in host defense against microbial infection and are key components of the innate immune response. These are found among all classes of life ranging from prokaryotes to humans. In addition to the natural peptides, thousands of synthetic variants have been produced. CAMPs weaken the integrity of the bacterial inner and outer membranes and subsequently kill bacterial cells. On the other hand, bacteria have developed a number of mechanisms against CAMPs. These resistance mechanisms include decreased affinity to CAMPs by substitution of anionic cell surface constituents with cationic molecules; biosynthesis and crosslinking of cell envelope components; external trapping mechanisms that bind or neutralize the CAMPs by direct secretion of proteins, or the release of CAMPs binding molecules from the host cell surface; membrane efflux pumps; and production of peptidases.

Interactions and regulation (reference wiring, genes placed by orthology)
* C18G peptide activates phoQ.
* phoQ activates phoP.
* phoP induces expression of pagP, arnB, arnC, arnA, arnD, arnT, arnE and arnF.
* sapA binds sapB.
* sapD binds sapB.
* sapF binds sapC.
* ACIH2S_15305 [cutF] activates cpxA.
* cpxA activates cpxR.
* cpxR induces expression of amiC/amiB, ACIH2S_08205 [ldtA_B_C_E], dsbA and ppiA.
* ACIH2S_09335 [acrA]/ACIH2S_14745 [acrA] binds ACIH2S_09330 [acrB]/ACIH2S_14750 [acrB].
* The complex of ACIH2S_09335 [acrA]/ACIH2S_14745 [acrA] + ACIH2S_09330 [acrB]/ACIH2S_14750 [acrB] binds tolC.
* lpxA activates KDO2-lipid A.

Genes
* phoQ (ACIH2S_11260): (GenBank) two-component system sensor histidine kinase PhoQ [K07637; EC 2.7.13.3]
* phoP (ACIH2S_11255): (GenBank) two-component system response regulator PhoP [K07660]
* pagP (ACIH2S_10805): (GenBank) lipid IV(A) palmitoyltransferase PagP [K12973; EC 2.3.1.251]
* arnB (ACIH2S_08085): (GenBank) UDP-4-amino-4-deoxy-L-arabinose aminotransferase [K07806; EC 2.6.1.87]
* arnC (ACIH2S_08090): (GenBank) undecaprenyl-phosphate 4-deoxy-4-formamido-L-arabinose transferase [K10012; EC 2.4.2.53]
* arnA (ACIH2S_08095): (GenBank) bifunctional UDP-4-amino-4-deoxy-L-arabinose formyltransferase/UDP-glucuronic acid oxidase ArnA [K10011; EC 2.1.2.13, 1.1.1.305]
* arnD (ACIH2S_08100): (GenBank) 4-deoxy-4-formamido-L-arabinose-phosphoundecaprenol deformylase [K13014; EC 3.5.1.-]
* arnT (ACIH2S_02235): (GenBank) lipid IV(A) 4-amino-4-deoxy-L-arabinosyltransferase [K07264; EC 2.4.2.43]
* arnT (ACIH2S_08105): (GenBank) lipid IV(A) 4-amino-4-deoxy-L-arabinosyltransferase [K07264; EC 2.4.2.43]
* arnE (ACIH2S_08110): (GenBank) 4-amino-4-deoxy-L-arabinose-phosphoundecaprenol flippase subunit ArnE [K12962]
* arnF (ACIH2S_08115): (GenBank) 4-amino-4-deoxy-L-arabinose-phosphoundecaprenol flippase subunit ArnF [K12963]
* sapA (ACIH2S_08360): (GenBank) ABC transporter substrate-binding protein SapA [K19226]
* sapB (ACIH2S_08355): (GenBank) putrescine export ABC transporter permease SapB [K19227]
* sapC (ACIH2S_08350): (GenBank) putrescine export ABC transporter permease SapC [K19228]
* sapD (ACIH2S_08345): (GenBank) putrescine export ABC transporter ATP-binding protein SapD [K19229]
* sapF (ACIH2S_08340): (GenBank) putrescine export ABC transporter ATP-binding protein SapF [K19230]
* ACIH2S_15305: copper resistance protein NlpE N-terminal domain-containing protein [K06079]
* cpxA (ACIH2S_19020): (GenBank) envelope stress sensor histidine kinase CpxA [K07640; EC 2.7.13.3]
* cpxR (ACIH2S_19015): (GenBank) envelope stress response regulator transcription factor CpxR [K07662]
* amiC (ACIH2S_15530): (GenBank) N-acetylmuramoyl-L-alanine amidase AmiC [K01448; EC 3.5.1.28]
* amiB (ACIH2S_18080): (GenBank) N-acetylmuramoyl-L-alanine amidase AmiB [K01448; EC 3.5.1.28]
* ACIH2S_08205: L,D-transpeptidase family protein [K19236]
* dsbA (ACIH2S_01600): (GenBank) thiol:disulfide interchange protein DsbA [K03673; EC 1.8.4.15]
* ppiA (ACIH2S_01615): (GenBank) peptidylprolyl isomerase A [K03767; EC 5.2.1.8]
* ACIH2S_09335: efflux RND transporter periplasmic adaptor subunit [K03585]
* ACIH2S_14745: efflux RND transporter periplasmic adaptor subunit [K03585]
* ACIH2S_09330: efflux RND transporter permease subunit [K18138]
* ACIH2S_14750: efflux RND transporter permease subunit [K18138]
* tolC (ACIH2S_15715): (GenBank) outer membrane channel protein TolC [K12340]
* lpxA (ACIH2S_15355): (GenBank) acyl-ACP--UDP-N-acetylglucosamine O-acyltransferase [K00677; EC 2.3.1.129]
